XMP biosynthesis via de novo pathway in Eisenbergiella porci

Class: Purine metabolism. Proteins placed by automatic annotation (unreviewed entries).

Sub-pathway: XMP from IMP
Step 1 of 1: IMP dehydrogenase (EC 1.1.1.205). Genes: guaB (FYJ45_20080, A0A6N7WIF7)
  IMP + NAD(+) + H2O = XMP + NADH + H(+) [RHEA:11708]
